Primary bile acid biosynthesis in unclassified Lachnoclostridium (metagenomic species pangenome msp_0693)
Subsystem of Gut microbiome atlas model msp_0693, a genome-scale metabolic model of unclassified Lachnoclostridium (metagenomic species pangenome msp_0693). It holds 8 reactions.
The model file names no subsystems; reactions are grouped by the subsystem or pathway that their identifiers have in BiGG, VMH, KEGG or MetaCyc, so a group may be only a fragment of its pathway.

1. Taurocholate amidohydrolase, EC 3.5.1.24
   H2O + Taurocholate <=> Taurine + Cholate  (cytosol)

2. chenodeoxycholoyltaurine amidohydrolase, EC 3.5.1.24, 3.5.1.74
   H2O + Taurochenodeoxycholate <=> Taurine + Chenodiol  (cytosol)

3. Glycochenodeoxycholate amidohydrolase, EC 3.5.1.24
   H2O + Glycochenodeoxycholate <=> Glycine + Chenodiol  (cytosol)

4. Glycocholate amidohydrolase, EC 3.5.1.24
   H2O + Glycocholate <=> Glycine + Cholate  (cytosol)

5. rxn03286, EC 4.2.1.-
   H2O + 3alpha,7alpha-Dihydroxy-5beta-cholest-24-enoyl-CoA <=> 3alpha,7alpha,24-Trihydroxy-5beta-cholestanoyl-CoA  (cytosol)

6. rxn03287, EC 1.1.1.-
   NADH + H+ + 3alpha,7alpha-Dihydroxy-5beta-24-oxocholestanoyl-CoA => NAD + 3alpha,7alpha,24-Trihydroxy-5beta-cholestanoyl-CoA  (cytosol)

7. rxn03289, EC 1.1.1.-
   NADH + H+ + 3alpha,7alpha,12alpha-Trihydroxy-5beta-24-oxocholestanoyl-CoA => NAD + 3alpha,7alpha,12alpha,24-Tetrahydroxy-5beta-cholestanoyl-CoA  (cytosol)

8. (24R,25R)-3alpha,7alpha,12alpha,24-tetrahydroxy-5beta-cholestanoyl-, EC 4.2.1.107, 4.2.1.-
   3alpha,7alpha,12alpha,24-Tetrahydroxy-5beta-cholestanoyl-CoA <=> H2O + 3alpha,7alpha,12alpha-Trihydroxy-5beta-cholest-24-enoyl-CoA  (cytosol)